Pathway: Exopolysaccharide biosynthesis - Mycobacteroides immunogenum
KEGG pathway miz00543
Organism: Mycobacteroides immunogenum (Prokaryotes > Bacteria > Actinomycetota > Mycobacteroides)
Projected from a reference pathway through KEGG orthologs, so not all of it need apply to this organism.
Class: Metabolism > Glycan biosynthesis and metabolism

Genes:
* BAB75_07805: undecaprenyl-phosphate alpha-N-acetylglucosaminyl 1-phosphate transferase [K02851; EC 2.7.8.33, 2.7.8.35]
